Proline biosynthesis in Modestobacter marinus BC501

Genome GCF_000306785.1 (Actinomycetota); 3 of 4 orthologous groups present.

- ProB, Glutamate 5-kinase (COG0263; EC 2.7.2.11): MODMU_RS08275 (WP_014739764.1, 361 aa)
  L-glutamate + ATP = L-glutamyl 5-phosphate + ADP
- ProA, Gamma-glutamyl phosphate reductase (COG0014; EC 1.2.1.41): MODMU_RS08290 (WP_014739767.1, 416 aa)
  L-glutamate 5-semialdehyde + phosphate + NADP(+) = L-glutamyl 5-phosphate + NADPH + H(+)
- ProC, Pyrroline-5-carboxylate reductase (COG0345; EC 1.5.1.2): MODMU_RS23735 (WP_014742941.1, 273 aa)
  (1) L-proline + NAD(+) = (S)-1-pyrroline-5-carboxylate + NADH + 2 H(+). (2) L-proline + NADP(+) = (S)-1-pyrroline-5-carboxylate + NADPH + 2 H(+)
Not found in this genome: OCDMu (COG2423)
